Isopentenyl diphosphate biosynthesis via DXP pathway in Abditibacterium utsteinense

Class: Isoprenoid biosynthesis. Proteins placed by automatic annotation (unreviewed entries).

Sub-pathway: isopentenyl diphosphate from 1-deoxy-D-xylulose 5-phosphate
Step 1 of 6: 1-deoxy-D-xylulose-5-phosphate reductoisomerase (EC 1.1.1.267). Genes: dxr (B1R32_102183, A0A2S8SWJ7)
  2-C-methyl-D-erythritol 4-phosphate + NADP(+) = 1-deoxy-D-xylulose 5-phosphate + NADPH + H(+) [RHEA:13717]
Step 2 of 6: 2-C-methyl-D-erythritol 4-phosphate cytidylyltransferase (EC 2.7.7.60). Genes: ispD (B1R32_103257, A0A2S8SW26)
  2-C-methyl-D-erythritol 4-phosphate + CTP + H(+) = 4-CDP-2-C-methyl-D-erythritol + diphosphate [RHEA:13429]
Step 3 of 6: 4-(cytidine 5'-diphospho)-2-C-methyl-D-erythritol kinase (EC 2.7.1.148). Genes: ispE (B1R32_101215, A0A2S8SXE5)
  4-CDP-2-C-methyl-D-erythritol + ATP = 4-CDP-2-C-methyl-D-erythritol 2-phosphate + ADP + H(+) [RHEA:18437]
Step 4 of 6: 2-C-methyl-D-erythritol 2,4-cyclodiphosphate synthase (EC 4.6.1.12). Genes: ispF (B1R32_103256, A0A2S8SW14)
  4-CDP-2-C-methyl-D-erythritol 2-phosphate = 2-C-methyl-D-erythritol 2,4-cyclic diphosphate + CMP [RHEA:23864]
Step 5 of 6: (E)-4-hydroxy-3-methylbut-2-enyl-diphosphate synthase (flavodoxin) (EC 1.17.7.3). Genes: ispG (B1R32_102185, A0A2S8SWL6)
  (2E)-4-hydroxy-3-methylbut-2-enyl diphosphate + oxidized [flavodoxin] + H2O + 2 H(+) = 2-C-methyl-D-erythritol 2,4-cyclic diphosphate + reduced [flavodoxin] [RHEA:43604]
Step 6 of 6: 4-hydroxy-3-methylbut-2-enyl diphosphate reductase (EC 1.17.7.4). Genes: ispH (B1R32_105105, A0A2S8SUE9)
  isopentenyl diphosphate + 2 oxidized [2Fe-2S]-[ferredoxin] + H2O = (2E)-4-hydroxy-3-methylbut-2-enyl diphosphate + 2 reduced [2Fe-2S]-[ferredoxin] + 2 H(+) [RHEA:24488]
  dimethylallyl diphosphate + 2 oxidized [2Fe-2S]-[ferredoxin] + H2O = (2E)-4-hydroxy-3-methylbut-2-enyl diphosphate + 2 reduced [2Fe-2S]-[ferredoxin] + 2 H(+) [RHEA:24825]
